Sulfur metabolism - Flavobacterium soyae
KEGG pathway fsf00920
Organism: Flavobacterium soyae (Prokaryotes > Bacteria > Bacteroidota > Flavobacterium)
Derived from the reference map by orthology, which does not show that the pathway is active here.
Only part of this genome's gene assignments is listed here.
Class: Metabolism > Energy metabolism

[Reactions]
  Sulfate <=> Adenylyl sulfate. ATP + Sulfate <=> Diphosphate + Adenylyl sulfate (R00529, EC 2.7.7.4). Catalysed by sulfate adenylyltransferase subunit 2: cysD (AABD74_07300).
  Adenylyl sulfate => 3'-Phosphoadenylyl sulfate. ATP + Adenylyl sulfate <=> ADP + 3'-Phosphoadenylyl sulfate (R00509, EC 2.7.1.25). Catalysed by adenylylsulfate kinase: cysC (AABD74_21945).
